Organism: Mycobacterium botniense. Proteins placed by automatic annotation (unreviewed entries).

Sub-pathway: XMP from IMP
Step 1 of 1: IMP dehydrogenase (EC 1.1.1.205). Genes: guaB (MBOT_03890, A0A7I9XSU7)
  IMP + NAD(+) + H2O = XMP + NADH + H(+) [RHEA:11708]

Pathway: XMP biosynthesis via de novo pathway (purine metabolism) in Mycobacterium botniense.
